Valine, leucine and isoleucine degradation in Hyphomonas atlantica 22II1 22F38
Subsystem of EMBL GEMs Hyphomonas atlantica 22II1 22F38, a genome-scale metabolic model of Hyphomonas atlantica 22II1 22F38. It holds 5 reactions and 4 genes.
The model file names no subsystems; reactions are grouped by the subsystem or pathway that their identifiers have in BiGG, VMH, KEGG or MetaCyc, so a group may be only a fragment of its pathway.

reaction | equation | compartment | EC | gene rule | PMID
ECOAH12: 3-hydroxyacyl-CoA dehydratase (3-hydroxyisobutyryl-CoA) (mitochondria) | H2O + 2-Methylprop-2-enoyl-CoA => (S)-3-Hydroxyisobutyryl-CoA | cytosol | 4.2.1.17 | - | -
ECOAH9ir: 2 Methylprop 2 enoyl CoA  2 Methylbut 2 enoyl CoA | H2O + Trans-2-Methylbut-2-enoyl-CoA <=> (S)-3-Hydroxy-2-methylbutyryl-CoA | cytosol | 4.2.1.17 | ACXAH5_RS15180 [WP_035552064_1] or WP_051602658.1 | -
HACD9: 3 hydroxyacyl CoA dehydrogenase  2 Methylacetoacetyl CoA | NAD+ + (S)-3-Hydroxy-2-methylbutyryl-CoA <=> H+ + NADH + 2-Methyl-3-acetoacetyl-CoA | cytosol | 1.1.1.35 | - | -
MACCOAT: 2-Methylacetyl-CoA thiolase | CoA + 2-Methyl-3-acetoacetyl-CoA => Acetyl-CoA + Propanoyl-CoA | cytosol | 2.3.1.9 | WP_035548585.1 or WP_035550547.1 | -
OIVD3: 2-oxoisovalerate dehydrogenase (acylating; 3-methyl-2-oxopentanoate) | (S)-3-Methyl-2-oxopentanoate + CoA + NAD+ => CO2 + NADH + 2-Methylbutanoyl-CoA | cytosol | 1.2.1.25 | - | -